One subsystem of EMBL GEMs Pseudooctadecabacter jejudonensis CECT 8397, a genome-scale metabolic model of Pseudooctadecabacter jejudonensis CECT 8397: 4 reactions and 3 genes.
The model file names no subsystems; reactions are grouped by the subsystem or pathway that their identifiers have in BiGG, VMH, KEGG or MetaCyc, so a group may be only a fragment of its pathway.

1. Adenosine 5'-phosphosulfate reductase;, EC 1.8.4.10
   Adenosine 5'-phosphosulfate + Reduced thioredoxin -> AMP + 2 H+ + Sulfite + Oxidized thioredoxin  (cytosol)
   Genes: WP_085862740.1

2. FMNH2 dependent monooxygenase
   Reduced FMN + O2 + Taurine -> Aminoacetaldehyde + FMN + H+ + H2O + Sulfite  (cytosol)
   Genes: WP_085863009.1

3. Aminoacetaldehyde oxidation
   Aminoacetaldehyde + H2O + NAD+ -> Glycine + 2 H+ + NADH  (cytosol)
   Genes: WP_085865369.1

4. Metanesulfonate reductase  NADPH2, EC 1.8.2.2
   3 H2O + 3 NADP+ + Methanethiol <-> 4 H+ + Methanesulfonate + 3 NADPH  (cytosol)

Genes: WP_085865369.1, WP_085862740.1, WP_085863009.1

Subsystem: Sulfur metabolism